Complex: Predicted complex CMIP-GPR119-RILPL1-SERINC3 and others
Organism: Homo sapiens
Complex Portal accession: CPX-24134

Components:
- SP100 (Nuclear autoantigen Sp-100, UniProt P23497)
- SERINC3 (Serine incorporator 3, UniProt Q13530)
- RILPL1 (RILP-like protein 1, UniProt Q5EBL4)
- CMIP (C-Maf-inducing protein, UniProt Q8IY22)
- GPR119 (Glucose-dependent insulinotropic receptor, UniProt Q8TDV5)
- ZNF706 (Transcriptional regulator ZNF706, UniProt Q9Y5V0)

hu.MAP: huMAP3_15259.1
Evidence: machine learning method evidence used in automatic assertion (ECO:0008004)